Gluconeogenesis in Pelagerythrobacter rhizovicinus

Class: Carbohydrate biosynthesis. Proteins placed by automatic annotation (unreviewed entries).

Member: glucose-6-phosphate isomerase (EC 5.3.1.9). Genes: pgi (ETX26_04125, A0A4Q2KKW9)
  alpha-D-glucose 6-phosphate = beta-D-fructose 6-phosphate [RHEA:11816]
Member: triose-phosphate isomerase (EC 5.3.1.1). Genes: tpiA (ETX26_04920, A0A4Q2KNZ7)
  D-glyceraldehyde 3-phosphate = dihydroxyacetone phosphate [RHEA:18585]
Member: phosphoenolpyruvate carboxykinase (ATP) (EC 4.1.1.49). Genes: pckA (ETX26_07195, A0A4Q2KPD6)
  oxaloacetate + ATP = phosphoenolpyruvate + ADP + CO2 [RHEA:18617]
